MapMan bin: Lipid metabolism > phytosterol metabolism > phytosterol esterification > phospholipid:sterol acyltransferase
Species: Solanum tuberosum
Database: MapMan bin assignment (Mercator4 v7, UniTato)
Identifier: 5.4.4.1
Parent bin: Lipid metabolism > phytosterol metabolism > phytosterol esterification

Genes assigned to this bin (1):
- Soltu.DM.09G021730
